Organism: Eragrostis tef

Inferred computationally, by protein orthology, from the curated rice pathway; names of forms and residue numbers follow that pathway's proteins.

Steps, following the curated links (steps without a link are placed after those that make their inputs):

1. Carotene 7,8-desaturase
Inputs: O2 + hydrogen donor + neurosporene
Outputs: hydrogen acceptor + trans-lycopene + H2O
Compartment: plastid stroma
Enzyme or catalyst: Et_5B_044437, 9,9'-di-cis-zeta-carotene desaturase activity (EC 1.3.5.6)
Where:
  trans-lycopene = lycopene
Followed by: step 2

2. trans-lycopene->gamma-carotene
Inputs: trans-lycopene
Outputs: gamma-carotene
Compartment: plastid stroma
Enzyme or catalyst: Homologues of lycopene beta cyclase (LOC_OS02G09750.1)
Where:
  Homologues of lycopene beta cyclase (LOC_OS02G09750.1) = any of Et_1A_005250, Et_1B_010221
Followed by: step 3

3. gamma-carotene->beta-carotene
Inputs: gamma-carotene
Outputs: beta-carotene
Compartment: plastid stroma
Enzyme or catalyst: Homologues of lycopene beta cyclase (LOC_OS02G09750.1)

4. zeaxanthin+NAD(P)H+H++O2->antheraxanthin+NAD(P)++H2O
Inputs: zeaxanthin + NAD(P)H + O2 + H+
Outputs: antheraxanthin + NAD(P)+ + H2O
Compartment: plastid stroma
Where:
  NAD(P)H = any of NADH, NADPH
  NAD(P)+ = any of NAD+, NADP+
Followed by: step 5

5. antheraxanthin+NAD(P)H+H++O2->violaxanthin+NAD(P)++H2O
Inputs: antheraxanthin + NAD(P)H + O2 + H+
Outputs: violaxanthin + NAD(P)+ + H2O
Compartment: plastid stroma
Enzyme or catalyst: Homologues of zeaxanthin epoxidase (LOC_OS04G37619.1), zeaxanthin epoxidase activity (EC 1.14.15.21)
Where:
  violaxanthin = all-trans-violaxanthin
  Homologues of zeaxanthin epoxidase (LOC_OS04G37619.1) = any of Et_7B_053899, Et_7A_051169
Followed by: step 6

6. violaxanthin+L-ascorbate->antheraxanthin+L-dehydro-ascorbate+H2O
Inputs: violaxanthin + L-ascorbate
Outputs: antheraxanthin + L-dehydro-ascorbate + H2O
Compartment: plastid stroma
Enzyme or catalyst: Violaxanthin de-epoxidase [cytosol], violaxanthin de-epoxidase activity (EC 1.23.5.1)
Where:
  Violaxanthin de-epoxidase = any of Homologues of violaxanthin de-epoxidase (LOC_OS01G51860.1), Homologues of violaxanthin de-epoxidase (LOC_OS04G31040.1)
  Homologues of violaxanthin de-epoxidase (LOC_OS01G51860.1) = any of Et_3A_024812, Et_3B_029208
  Homologues of violaxanthin de-epoxidase (LOC_OS04G31040.1) = any of Et_7A_051299, Et_7B_054052
Followed by: step 5

7. Geranylgeranyl-diphosphate geranylgeranyltransferase
Inputs: 2 geranylgeranyl diphosphate
Outputs: prephytoene diphosphate + PPi
Compartment: plastid stroma
Enzyme or catalyst: Homologues of phytoene synthase (LOC_OS06G51290.1), 15-cis-phytoene synthase activity
Where:
  geranylgeranyl diphosphate = 2-trans,6-trans,10-trans-geranylgeranyl diphosphate
  prephytoene diphosphate = (1R,2R,3R)-prephytoene diphosphate
  Homologues of phytoene synthase (LOC_OS06G51290.1) = any of Et_2A_017530, Et_2B_021541
Followed by: step 8

8. prephytoene diphosphate->phytoene+diphosphate
Inputs: prephytoene diphosphate
Outputs: phytoene + PPi
Compartment: plastid stroma
Enzyme or catalyst: Homologues of phytoene synthase (LOC_OS06G51290.1), 15-cis-phytoene synthase activity
Where:
  phytoene = all-trans-phytoene

9. delta-carotene->alpha-carotene
Inputs: delta-carotene
Outputs: alpha-carotene
Compartment: plastid stroma
Enzyme or catalyst: Homologues of lycopene beta cyclase (LOC_OS02G09750.1)

10. zeinoxanthin+NADPH+O2->lutein+NADP++H2O
Inputs: zeinoxanthin + O2 + NADPH
Outputs: lutein + H2O + NADP+
Compartment: plastid stroma
Enzyme or catalyst: Homologues of epsilon hydroxylase (LOC_OS10G39930.1)
Where:
  Homologues of epsilon hydroxylase (LOC_OS10G39930.1) = any of Et_1B_011646, Et_1A_006793

Genes (13): Et_1A_005250, Et_1A_006793, Et_1B_010221, Et_1B_011646, Et_2A_017530, Et_2B_021541, Et_3A_024812, Et_3B_029208, Et_5B_044437, Et_7A_051169, Et_7A_051299, Et_7B_053899, Et_7B_054052

Name of the pathway: Carotenoid biosynthesis
Plant Reactome R-ETE-1119449; GO: carotenoid biosynthetic process (GO:0016117)

Parent pathway: Secondary metabolism